A KEGG organism pathway
Organism: Sphingomicrobium maritimum (Prokaryotes > Bacteria > Alphaproteobacteria > Sphingomicrobium)
Projected from a reference pathway through KEGG orthologs, so not all of it need apply to this organism.
Only part of this genome's gene assignments is listed here.

Reaction sequence 1:
1. Octanoyl-[acp] => [Lipoyl-carrier protein E2]-N6-octanoyl-L-lysine. Octanoyl-[acp] + Lipoyl-carrier protein E2 <=> [Lipoyl-carrier protein E2]-N6-octanoyl-L-lysine + Acyl-carrier protein (R12427, EC 2.3.1.181). Catalysed by lipoyl(octanoyl) transferase: lipB (WJT74_02855).
2. [Lipoyl-carrier protein E2]-N6-octanoyl-L-lysine => Enzyme N6-(dihydrolipoyl)lysine. [Lipoyl-carrier protein E2]-N6-octanoyl-L-lysine + [Fe-S] cluster scaffold protein carrying a [4Fe-4S]2+ cluster + 2 S-Adenosyl-L-methionine + 2 Reduced [2Fe-2S] ferredoxin + 8 H+ <=> Enzyme N6-(dihydrolipoyl)lysine + [Fe-S] cluster scaffold protein + 2 Hydrogen sulfide + 4 Fe2+ + 2 L-Methionine + 2 5'-Deoxyadenosine + 2 Oxidized [2Fe-2S] ferredoxin (R12423, EC 2.8.1.8). Catalysed by lipoyl synthase: lipA (WJT74_04740).
3. From the substrate of step 1: Octanoyl-[acp] => [Glycine cleavage system H]-N6-octanoyl-L-lysine. Octanoyl-[acp] + Glycine cleavage system H <=> [Glycine cleavage system H]-N6-octanoyl-L-lysine + Acyl-carrier protein (R12428, EC 2.3.1.181). Catalysed by lipoyl(octanoyl) transferase: lipB.
4. [Glycine cleavage system H]-N6-octanoyl-L-lysine => Dihydrolipoylprotein. [Glycine cleavage system H]-N6-octanoyl-L-lysine + [Fe-S] cluster scaffold protein carrying a [4Fe-4S]2+ cluster + 2 S-Adenosyl-L-methionine + 2 Reduced [2Fe-2S] ferredoxin + 8 H+ <=> Dihydrolipoylprotein + [Fe-S] cluster scaffold protein + 2 Hydrogen sulfide + 4 Fe2+ + 2 L-Methionine + 2 5'-Deoxyadenosine + 2 Oxidized [2Fe-2S] ferredoxin (R12424, EC 2.8.1.8). Catalysed by lipoyl synthase: lipA.

Reaction sequence 2:
1. Glycine + Lipoylprotein <=> [Protein]-S8-aminomethyldihydrolipoyllysine + CO2 (R03425, EC 1.4.4.2). Catalysed by glycine cleavage system P protein (glycine dehydrogenase) subunit 1: gcvPA (WJT74_03015).
2. [Protein]-S8-aminomethyldihydrolipoyllysine + Tetrahydrofolate <=> Dihydrolipoylprotein + 5,10-Methylenetetrahydrofolate + Ammonia (R04125, EC 2.1.2.10). Catalysed by glycine cleavage system T protein (aminomethyltransferase): gcvT (WJT74_03005).
3. Dihydrolipoylprotein <=> Lipoylprotein. Dihydrolipoylprotein + NAD+ <=> Lipoylprotein + NADH + H+ (R03815, EC 1.8.1.4). Catalysed by dihydrolipoyl dehydrogenase: lpdA (WJT74_08135), lpdA (WJT74_08280).
4. From the substrate of step 2: Glycine + Tetrahydrofolate => Ammonia + 5,10-Methylenetetrahydrofolate. Glycine + Tetrahydrofolate + NAD+ <=> 5,10-Methylenetetrahydrofolate + Ammonia + CO2 + NADH + H+ (R01221, EC 1.4.1.27). Catalysed by glycine cleavage system P protein (glycine dehydrogenase) subunit 1: gcvPA; dihydrolipoyl dehydrogenase: lpdA; glycine cleavage system T protein (aminomethyltransferase): gcvT; glycine cleavage system H protein: gcvH (WJT74_03010).

Further reactions:
* Pyruvate + Thiamin diphosphate => 2-(alpha-Hydroxyethyl)thiamine diphosphate. Pyruvate + Thiamin diphosphate <=> 2-(alpha-Hydroxyethyl)thiamine diphosphate + CO2 (R00014, EC 1.2.4.1). Catalysed by pyruvate dehydrogenase E1 component subunit alpha: pdhA (WJT74_04510).
* 2-(alpha-Hydroxyethyl)thiamine diphosphate + Enzyme N6-(lipoyl)lysine <=> [Dihydrolipoyllysine-residue acetyltransferase] S-acetyldihydrolipoyllysine + Thiamin diphosphate (R03270, EC 1.2.4.1). Catalysed by pyruvate dehydrogenase E1 component subunit alpha: pdhA.
* [Dihydrolipoyllysine-residue acetyltransferase] S-acetyldihydrolipoyllysine => Acetyl-CoA + Enzyme N6-(dihydrolipoyl)lysine. Acetyl-CoA + Enzyme N6-(dihydrolipoyl)lysine <=> CoA + [Dihydrolipoyllysine-residue acetyltransferase] S-acetyldihydrolipoyllysine (R02569, EC 2.3.1.12). Catalysed by pyruvate dehydrogenase E2 component (dihydrolipoyllysine-residue acetyltransferase): WJT74_08155.
* Enzyme N6-(dihydrolipoyl)lysine <=> Enzyme N6-(lipoyl)lysine. Enzyme N6-(dihydrolipoyl)lysine + NAD+ <=> Enzyme N6-(lipoyl)lysine + NADH + H+ (R07618, EC 1.8.1.4). Catalysed by dihydrolipoyl dehydrogenase: lpdA.

Name of this pathway: Lipoic acid metabolism - Sphingomicrobium maritimum
KEGG pathway smat00785
Class: Metabolism > Metabolism of cofactors and vitamins

Modules complete in this genome:
* Lipoic acid biosynthesis, plants and bacteria, octanoyl-ACP => dihydrolipoyl-E2/H (M00881)
